L-tryptophan degradation via kynurenine pathway in Bacillus taeanensis

Class: Amino-acid degradation. Proteins placed by automatic annotation (unreviewed entries).

Sub-pathway: L-kynurenine from L-tryptophan
Step 1 of 2: tryptophan 2,3-dioxygenase (EC 1.13.11.11). Genes: kynA (DS031_12765, A0A366XYK3)
  L-tryptophan + O2 = N-formyl-L-kynurenine [RHEA:24536]
Step 2 of 2: arylformamidase (EC 3.5.1.9). Genes: kynB (DS031_12770, A0A366XVR9)
  N-formyl-L-kynurenine + H2O = L-kynurenine + formate + H(+) [RHEA:13009]
